A KEGG organism pathway
Organism: Hetaerina americana (American ruby spot damselfly) (Eukaryotes > Animals > Insects > other Insecta)
The steps and any description are KEGG's general ones. This genome's genes are matched to them by orthology.

## Interactions and regulation (reference wiring, genes placed by orthology)
* 139700302 [DCHS1_2] indirectly activates the complex of kibra + Mer.
* 139689446 [RASSF1] activates hpo.
* hpo activates wts and 139685716 [MOB1] by phosphorylation.
* wts inhibits yki by phosphorylation.
* ft indirectly activates the complex of kibra + Mer.
* 139690035 [CSNK1E] indirectly activates the complex of kibra + Mer.
* kibra indirectly activates the complex of sav + hpo.
* Rassf inhibits hpo.
* jub inhibits sav and wts.
* yki binds sd.
* 139700302 [DCHS1_2] indirectly activates the complex of kibra + Mer.
* ft indirectly activates the complex of kibra + Mer.
* 139690035 [CSNK1E] indirectly activates the complex of kibra + Mer.
* kibra indirectly activates the complex of sav + hpo.
* wts inhibits yki.
* Pak3 indirectly activates sd.

## Genes
* 139700302: protein dachsous-like [K16507]
* ft (139691434): (RefSeq) cadherin-related tumor suppressor [K16669]
* 139690035: casein kinase I-like isoform X1 [K08960; EC 2.7.11.1]
* Mer (139693554): (RefSeq) merlin [K16684]
* kibra (139697548): (RefSeq) protein kibra [K16685]
* 139689446: ras association domain-containing protein 1-like [K09850]
* hpo (139688421): (RefSeq) serine/threonine-protein kinase 3 [K04412]
* sav (139698683): (RefSeq) scaffold protein salvador [K16686]
* wts (139685803): (RefSeq) serine/threonine-protein kinase Warts [K08791; EC 2.7.11.1]
* 139685716: MOB kinase activator 1B [K06685]
* jub (139687681): (RefSeq) LIM domain-containing protein jub [K16682]
* yki (139688003): (RefSeq) transcriptional coactivator YAP1 isoform X1 [K16687]
* sd (139697698): (RefSeq) transcriptional enhancer factor TEF-1 isoform X1 [K09448]
* Rassf (139700825): (RefSeq) ras association domain-containing protein 2 [K09851]
* Pak3 (139694652): (RefSeq) serine/threonine-protein kinase PAK 2 [K04409; EC 2.7.11.1]

Name of this pathway: Hippo signaling pathway - multiple species - Hetaerina americana (American ruby spot damselfly)
KEGG pathway hamr04392
Class: Environmental Information Processing > Signal transduction

Hippo signaling pathways control diverse aspects of cell proliferation, survival, and morphogenesis in eukaryotes. The core organization of these networks is conserved over a billion years of evolution, with related forms described in animals and fungi. In Drosophila and mammals, Hippo/MST co-operate with Mats/Mob1 and Salvador/WW45 to activate Warts/LATS, which negatively regulates Yorkie/YAP. Yorkie/YAP interact with Scalloped/TEAD to promote gene transcriptions and control organ size through the balance between cell proliferation and apoptosis. In C. elegans, WTS-1 YAP-1 EGL-44 axis is conserved and regulates thermotolerance and healthy lifespan. In S. cerevisiae, the LATS-related Dbf2 or Dbf20 kinase in complex with Mob1 controls mitotic exit and cytokinesis, and the Hippo/MST family of kinases, STE-20, modulates Tec1, the putative yeast TEAD ortholog.
